Organism: Draconibacterium sediminis. Proteins placed by automatic annotation (unreviewed entries).

Member: 6-carboxytetrahydropterin synthase (EC 4.1.2.50). Genes: LH29_15780 (A0A0D8J7L6)
  7,8-dihydroneopterin 3'-triphosphate + H2O = 6-carboxy-5,6,7,8-tetrahydropterin + triphosphate + acetaldehyde + 2 H(+) [RHEA:27966]
Member: 7-cyano-7-deazaguanine synthase (EC 6.3.4.20). Genes: queC (LH29_01400, A0A0D8JB62)
  7-carboxy-7-carbaguanine + NH4(+) + 2 ATP = 7-cyano-7-carbaguanine + 2 AMP + 2 diphosphate + 2 H(+) [RHEA:27982]

Pathway: 7-cyano-7-deazaguanine biosynthesis (purine metabolism) in Draconibacterium sediminis.
